Pathway: Glycolysis / Gluconeogenesis - Cellulomonas xiejunii
KEGG pathway cxie00010
Organism: Cellulomonas xiejunii (Prokaryotes > Bacteria > Actinomycetota > Cellulomonas)
Projected from a reference pathway through KEGG orthologs, so not all of it need apply to this organism.
Class: Metabolism > Carbohydrate metabolism

Glycolysis is the process of converting glucose into pyruvate and generating small amounts of ATP (energy) and NADH (reducing power). It is a central pathway that produces important precursor metabolites: six-carbon compounds of glucose-6P and fructose-6P and three-carbon compounds of glycerone-P, glyceraldehyde-3P, glycerate-3P, phosphoenolpyruvate, and pyruvate. Acetyl-CoA, another important precursor metabolite, is produced by oxidative decarboxylation of pyruvate. When the enzyme genes of this pathway are examined in completely sequenced genomes, the reaction steps of three-carbon compounds from glycerone-P to pyruvate form a conserved core module, which is found in almost all organisms and which sometimes contains operon structures in bacterial genomes. Gluconeogenesis is a synthesis pathway of glucose from noncarbohydrate precursors. It is essentially a reversal of glycolysis with minor variations of alternative paths.

## Glycolysis (Embden-Meyerhof pathway), glucose => pyruvate (module M00001, complete in this genome)
1) alpha-D-Glucose => alpha-D-Glucose 6-phosphate. ATP + alpha-D-Glucose <=> ADP + alpha-D-Glucose 6-phosphate (R01786, EC 2.7.1.2). Catalysed by glucokinase: NP048_06535, NP048_10500. Alternatively: Polyphosphate + alpha-D-Glucose <=> Polyphosphate + alpha-D-Glucose 6-phosphate (R02189, EC 2.7.1.63). Catalysed by polyphosphate glucokinase: NP048_10770, NP048_13250.
2) alpha-D-Glucose 6-phosphate <=> D-Fructose 6-phosphate (R13199, EC 5.3.1.9). Catalysed by glucose-6-phosphate isomerase: pgi (NP048_06495); glucose-6-phosphate isomerase, archaeal: NP048_00850.
3) D-Fructose 6-phosphate => D-Fructose 1,6-bisphosphate. ATP + D-Fructose 6-phosphate <=> ADP + D-Fructose 1,6-bisphosphate (R00756, EC 2.7.1.11). Catalysed by ATP-dependent phosphofructokinase / diphosphate-dependent phosphofructokinase: NP048_09955, NP048_18100.
4) D-Fructose 1,6-bisphosphate <=> Glycerone phosphate + D-Glyceraldehyde 3-phosphate (R01068, EC 4.1.2.13). Catalysed by fructose-bisphosphate aldolase, class II: fbaA (NP048_15195).
5) Glycerone phosphate <=> D-Glyceraldehyde 3-phosphate. D-Glyceraldehyde 3-phosphate <=> Glycerone phosphate (R01015, EC 5.3.1.1). Catalysed by triosephosphate isomerase (TIM): tpiA (NP048_09860).
6) D-Glyceraldehyde 3-phosphate <=> 3-Phospho-D-glyceroyl phosphate. D-Glyceraldehyde 3-phosphate + Orthophosphate + NAD+ <=> 3-Phospho-D-glyceroyl phosphate + NADH + H+ (R01061, EC 1.2.1.12). Catalysed by glyceraldehyde 3-phosphate dehydrogenase (phosphorylating): gap (NP048_09870).
7) 3-Phospho-D-glyceroyl phosphate <=> 3-Phospho-D-glycerate. ATP + 3-Phospho-D-glycerate <=> ADP + 3-Phospho-D-glyceroyl phosphate (R01512, EC 2.7.2.3). Catalysed by phosphoglycerate kinase: NP048_09865.
8) 3-Phospho-D-glycerate <=> 2-Phospho-D-glycerate. 2-Phospho-D-glycerate <=> 3-Phospho-D-glycerate (R01518, EC 5.4.2.11). Catalysed by 2,3-bisphosphoglycerate-dependent phosphoglycerate mutase: NP048_03530.
9) 2-Phospho-D-glycerate <=> Phosphoenolpyruvate. 2-Phospho-D-glycerate <=> Phosphoenolpyruvate + H2O (R00658, EC 4.2.1.11). Catalysed by enolase 1/2/3: eno (NP048_04685).
10) Phosphoenolpyruvate => Pyruvate. ATP + Pyruvate <=> ADP + Phosphoenolpyruvate (R00200, EC 2.7.1.40). Catalysed by pyruvate kinase: pyk (NP048_10055).

## Pyruvate oxidation, pyruvate => acetyl-CoA (module M00307, complete in this genome)
1) Pyruvate + Thiamin diphosphate => 2-(alpha-Hydroxyethyl)thiamine diphosphate. Pyruvate + Thiamin diphosphate <=> 2-(alpha-Hydroxyethyl)thiamine diphosphate + CO2 (R00014, EC 1.2.4.1). Catalysed by pyruvate dehydrogenase E1 component: aceE (NP048_10905).
2) 2-(alpha-Hydroxyethyl)thiamine diphosphate + Enzyme N6-(lipoyl)lysine <=> [Dihydrolipoyllysine-residue acetyltransferase] S-acetyldihydrolipoyllysine + Thiamin diphosphate (R03270, EC 1.2.4.1). Catalysed by pyruvate dehydrogenase E1 component: aceE.
3) [Dihydrolipoyllysine-residue acetyltransferase] S-acetyldihydrolipoyllysine <=> Acetyl-CoA + Enzyme N6-(dihydrolipoyl)lysine. Acetyl-CoA + Enzyme N6-(dihydrolipoyl)lysine <=> CoA + [Dihydrolipoyllysine-residue acetyltransferase] S-acetyldihydrolipoyllysine (R02569, EC 2.3.1.12). Catalysed by pyruvate dehydrogenase E2 component (dihydrolipoyllysine-residue acetyltransferase): sucB (NP048_10665).
Alternative to steps 1-3: Pyruvate => Acetyl-CoA. Pyruvate + CoA + NAD+ <=> Acetyl-CoA + CO2 + NADH + H+ (R00209, EC 1.2.1.104). Catalysed by pyruvate dehydrogenase E1 component: aceE; dihydrolipoyl dehydrogenase: lpdA (NP048_10660); pyruvate dehydrogenase E2 component (dihydrolipoyllysine-residue acetyltransferase): sucB.
4) Enzyme N6-(dihydrolipoyl)lysine <=> Enzyme N6-(lipoyl)lysine. Enzyme N6-(dihydrolipoyl)lysine + NAD+ <=> Enzyme N6-(lipoyl)lysine + NADH + H+ (R07618, EC 1.8.1.4). Catalysed by dihydrolipoyl dehydrogenase: lpdA.

## Gluconeogenesis, oxaloacetate => fructose-6P (module M00003, partly present)
1) Oxaloacetate => Phosphoenolpyruvate. GTP + Oxaloacetate <=> GDP + Phosphoenolpyruvate + CO2 (R00431, EC 4.1.1.32). Catalysed by phosphoenolpyruvate carboxykinase (GTP): NP048_00320. Alternatively: ITP + Oxaloacetate <=> IDP + Phosphoenolpyruvate + CO2 (R00726, EC 4.1.1.32). Catalysed by phosphoenolpyruvate carboxykinase (GTP): NP048_00320.
2) Phosphoenolpyruvate <=> 2-Phospho-D-glycerate. Reaction R00658 (eno), as in step 9 of module M00001.
3) 2-Phospho-D-glycerate <=> 3-Phospho-D-glycerate. Reaction R01518 (NP048_03530), as in step 8 of module M00001.
4) 3-Phospho-D-glycerate <=> 3-Phospho-D-glyceroyl phosphate. Reaction R01512 (NP048_09865), as in step 7 of module M00001.
5) 3-Phospho-D-glyceroyl phosphate <=> D-Glyceraldehyde 3-phosphate. Reaction R01061 (gap), as in step 6 of module M00001.
6) D-Glyceraldehyde 3-phosphate <=> Glycerone phosphate. Reaction R01015 (tpiA), as in step 5 of module M00001.
7) Glycerone phosphate + D-Glyceraldehyde 3-phosphate <=> D-Fructose 1,6-bisphosphate. Reaction R01068 (fbaA), as in step 4 of module M00001.
8) D-Fructose 1,6-bisphosphate => D-Fructose 6-phosphate. Reaction R00762. No gene is listed for this step.

## Further reactions
alpha-D-Glucose <=> beta-D-Glucose (R01602, EC 5.1.3.3). Catalysed by aldose 1-epimerase: NP048_00825, NP048_06180.
beta-D-Glucose => beta-D-Glucose 6-phosphate. ATP + beta-D-Glucose <=> ADP + beta-D-Glucose 6-phosphate (R01600, EC 2.7.1.2). Catalysed by glucokinase: NP048_06535, NP048_10500.
beta-D-Glucose => beta-D-Glucose 6-phosphate. Polyphosphate + beta-D-Glucose <=> Polyphosphate + beta-D-Glucose 6-phosphate (R02187, EC 2.7.1.63). Catalysed by polyphosphate glucokinase: NP048_10770, NP048_13250.
alpha-D-Glucose 6-phosphate <=> beta-D-Glucose 6-phosphate (R02739, EC 5.3.1.9). Catalysed by glucose-6-phosphate isomerase: pgi; glucose-6-phosphate isomerase, archaeal: NP048_00850.
alpha-D-Glucose 6-phosphate <=> beta-D-Fructose 6-phosphate (R02740, EC 5.3.1.9). Catalysed by glucose-6-phosphate isomerase: pgi; glucose-6-phosphate isomerase, archaeal: NP048_00850.
D-Fructose 6-phosphate <=> D-Fructose 1,6-bisphosphate. Diphosphate + D-Fructose 6-phosphate <=> Orthophosphate + D-Fructose 1,6-bisphosphate (R00764, EC 2.7.1.90). Catalysed by diphosphate-dependent phosphofructokinase: NP048_10485; ATP-dependent phosphofructokinase / diphosphate-dependent phosphofructokinase: NP048_09955, NP048_18100.
Pyruvate <=> Phosphoenolpyruvate. ATP + Pyruvate + H2O <=> AMP + Phosphoenolpyruvate + Orthophosphate (R00199, EC 2.7.9.2). Catalysed by pyruvate, water dikinase: NP048_02575.
Pyruvate <=> Phosphoenolpyruvate. ATP + Pyruvate + Orthophosphate <=> AMP + Phosphoenolpyruvate + Diphosphate (R00206, EC 2.7.9.1). Catalysed by pyruvate, orthophosphate dikinase: ppdK (NP048_11220).
Acetyl-CoA => Acetate. ATP + Acetate + CoA <=> ADP + Acetyl-CoA + Orthophosphate (R00229, EC 6.2.1.13). Catalysed by acetate---CoA ligase (ADP-forming): NP048_01860.
Acetate => Acetyl-CoA. ATP + Acetate + CoA <=> AMP + Diphosphate + Acetyl-CoA (R00235, EC 6.2.1.1). Catalysed by acetyl-CoA synthetase: acs (NP048_06880), acs (NP048_14225).
(S)-Lactate <=> Pyruvate. (S)-Lactate + NAD+ <=> Pyruvate + NADH + H+ (R00703, EC 1.1.1.27). Catalysed by L-lactate dehydrogenase: NP048_07775.
Ethanol <=> Acetaldehyde. Ethanol + NAD+ <=> Acetaldehyde + NADH + H+ (R00754, EC 1.1.1.1). Catalysed by alcohol dehydrogenase: NP048_14355; acetaldehyde dehydrogenase / alcohol dehydrogenase: adhE (NP048_05345).
D-Glucose 1-phosphate <=> alpha-D-Glucose 6-phosphate (R00959, EC 5.4.2.2). Catalysed by phosphoglucomutase: pgm (NP048_16685).
D-Glucose => alpha-D-Glucose 6-phosphate. Protein N(pi)-phospho-L-histidine + D-Glucose <=> Protein histidine + alpha-D-Glucose 6-phosphate (R02738, EC 2.7.1.199). Catalysed by sugar PTS system EIIA component: NP048_06805.
Salicin => Salicin 6-phosphate. Protein N(pi)-phospho-L-histidine + Salicin <=> Protein histidine + Salicin 6-phosphate (R04394, EC 2.7.1.-). Catalysed by sugar PTS system EIIA component: NP048_06805.
Arbutin => Arbutin 6-phosphate. Protein N(pi)-phospho-L-histidine + Arbutin <=> Protein histidine + Arbutin 6-phosphate (R05132, EC 2.7.1.-). Catalysed by sugar PTS system EIIA component: NP048_06805.

## Modules complete in this genome
Glycolysis, core module involving three-carbon compounds (M00002)
Glycolysis (Embden-Meyerhof pathway), glucose => pyruvate (M00001)
Pyruvate oxidation, pyruvate => acetyl-CoA (M00307)
